Pathway: hypermethioninemia pathway
Species: Sus scrofa
Database: Rat Genome Database Pathway Ontology annotations
Description: An inborn metabolic disorder resulting from alterations in the methionine cycle/metabolic pathway.
Identifier: PW:0001868
Synonyms: isolated persistent hypermethioninemia pathway; MAT deficiency pathway; MAT I/III deficiency pathway; methionine adenosyltransferase deficiency pathway; methionine adenosyltransferase I/III deficiency pathway
Parent terms: is a inborn error of amino acid metabolism pathway
Evidence codes: ISO sequence orthology

Genes annotated directly: ISO from SMPDB (19):
- AHCY (adenosylhomocysteinase)
- MAT2B (methionine adenosyltransferase 2B)
- CHDH (choline dehydrogenase)
- MTR (5-methyltetrahydrofolate-homocysteine methyltransferase)
- AMD1 (adenosylmethionine decarboxylase 1)
- SHMT1 (serine hydroxymethyltransferase 1)
- MSRB2 (methionine sulfoxide reductase B2)
- IL4I1 (interleukin 4 induced 1)
- DNMT1 (DNA methyltransferase 1)
- CBS (cystathionine beta-synthase)
- MTFMT (mitochondrial methionyl-tRNA formyltransferase)
- MTHFR (methylenetetrahydrofolate reductase)
- MARS1 (methionyl-tRNA synthetase 1)
- MSRB3 (methionine sulfoxide reductase B3)
- CTH (cystathionine gamma-lyase)
- SRM (spermidine synthase)
- BHMT (betaine--homocysteine S-methyltransferase)
- MTAP (methylthioadenosine phosphorylase)
- MAT2A (methionine adenosyltransferase 2A)
